(S)-3-hydroxy-3-methylglutaryl-CoA degradation in Lentinula edodes

Class: Metabolic intermediate metabolism. Proteins placed by automatic annotation (unreviewed entries).

Sub-pathway: acetoacetate from (S)-3-hydroxy-3-methylglutaryl-CoA
Step 1 of 1: hydroxymethylglutaryl-CoA lyase (EC 4.1.3.4). Genes: LENED_007574 (A0A1Q3EES5)
  (3S)-3-hydroxy-3-methylglutaryl-CoA = acetoacetate + acetyl-CoA [RHEA:24404]
